DNA damage response > DNA damage sensing and signalling > ATM pathway > MRN damage sensor complex > component MRE11
Beta vulgaris subsp. vulgaris, MapMan bin assignment (MapMan store resource 534)

Identifier: 14.1.1.1.1
Parent bin: DNA damage response > DNA damage sensing and signalling > ATM pathway > MRN damage sensor complex

Genes assigned to this bin (1):
- bv4_093170_wquw
